3-deoxy-D-manno-octulosonate biosynthesis in Niveispirillum lacus

Class: Carbohydrate biosynthesis. Proteins placed by automatic annotation (unreviewed entries).

Sub-pathway: 3-deoxy-D-manno-octulosonate from D-ribulose 5-phosphate
Step 2 of 3: 3-deoxy-8-phosphooctulonate synthase (EC 2.5.1.55). Genes: kdsA (CHU95_19155, A0A255YUX2)
  D-arabinose 5-phosphate + phosphoenolpyruvate + H2O = 3-deoxy-alpha-D-manno-2-octulosonate-8-phosphate + phosphate [RHEA:14053]
